Pathway: Exopolysaccharide biosynthesis - Actinosynnema pretiosum
KEGG pathway apre00543
Organism: Actinosynnema pretiosum (Prokaryotes > Bacteria > Actinomycetota > Actinosynnema)
The steps and any description are KEGG's general ones. This genome's genes are matched to them by orthology.
Class: Metabolism > Glycan biosynthesis and metabolism

[Genes]
CNX65_30245: undecaprenyl-phosphate alpha-N-acetylglucosaminyl 1-phosphate transferase [K02851; EC 2.7.8.33, 2.7.8.35]
CNX65_01840: membrane-bound O-acyltransferase family protein [K19294]
CNX65_00275: hypothetical protein [K19295]
